Myo-inositol biosynthesis in Trichoderma reesei QM6a

Class: Polyol metabolism. Proteins placed by automatic annotation (unreviewed entries).

Sub-pathway: myo-inositol from D-glucose 6-phosphate
Step 1 of 2: inositol-3-phosphate synthase (EC 5.5.1.4). Genes: ino1 (TRIREDRAFT_79059, G0RLT7)
  D-glucose 6-phosphate = 1D-myo-inositol 3-phosphate [RHEA:10716]
Step 2 of 2: inositol-phosphate phosphatase (EC 3.1.3.25). Genes: TRIREDRAFT_63006 (G0RLA5)
  a myo-inositol phosphate + H2O = myo-inositol + phosphate [RHEA:24056]
